Pathway: Lysosome - Roseibium porphyridii
KEGG pathway rpop04142
Organism: Roseibium porphyridii (Prokaryotes > Bacteria > Alphaproteobacteria > Roseibium)
Projected from a reference pathway through KEGG orthologs, so not all of it need apply to this organism.
Class: Cellular Processes > Transport and catabolism

Genes
K1718_08025: formylglycine-generating enzyme family protein [K13444; EC 1.8.3.7]
K1718_08070: formylglycine-generating enzyme family protein [K13444; EC 1.8.3.7]
K1718_16320: family 20 glycosylhydrolase [K12373; EC 3.2.1.52]
K1718_09045: glycoside hydrolase family 2 protein [K01192; EC 3.2.1.25]
